7,8-dihydroneopterin triphosphate biosynthesis in Pollutimonas bauzanensis

Class: Cofactor biosynthesis. Proteins placed by automatic annotation (unreviewed entries).

Sub-pathway: 7,8-dihydroneopterin triphosphate from GTP
Step 1 of 1: GTP cyclohydrolase I (EC 3.5.4.16). Genes: folE2 (SAMN04488135_11752, A0A1M5ZQE1)
  GTP + H2O = 7,8-dihydroneopterin 3'-triphosphate + formate + H(+) [RHEA:17473]
